Pathway: Glutathione metabolism - Chionomys nivalis (European snow vole)
KEGG pathway cnl00480
Organism: Chionomys nivalis (European snow vole) (Eukaryotes > Animals > Mammals > Rodents)
The steps and any description are KEGG's general ones. This genome's genes are matched to them by orthology.
Only part of this genome's gene assignments is listed here.
Class: Metabolism > Metabolism of other amino acids

Glutathione biosynthesis, glutamate => glutathione (module M00118, complete in this genome):
Step 1: L-Glutamate => gamma-L-Glutamyl-L-cysteine. ATP + L-Glutamate + L-Cysteine <=> ADP + Orthophosphate + gamma-L-Glutamyl-L-cysteine (R00894, EC 6.3.2.2). Catalysed by glutamate---cysteine ligase catalytic subunit: Gclc (130872896); glutamate---cysteine ligase regulatory subunit: Gclm (130889577).
Step 2: gamma-L-Glutamyl-L-cysteine => Glutathione. ATP + gamma-L-Glutamyl-L-cysteine + Glycine <=> ADP + Orthophosphate + Glutathione (R00497, EC 6.3.2.3). Catalysed by glutathione synthase: Gss (130881106).

Further reactions:
  gamma-L-Glutamyl-L-cysteine => L-Cysteine + 5-Oxoproline. gamma-L-Glutamyl-L-cysteine <=> 5-Oxoproline + L-Cysteine (R02743, EC 4.3.2.9). Catalysed by gamma-glutamylcyclotransferase: Ggct (130888624).
  5-Oxoproline => L-Glutamate. ATP + 5-Oxoproline + 2 H2O <=> ADP + Orthophosphate + L-Glutamate (R00251, EC 3.5.2.9). Catalysed by 5-oxoprolinase (ATP-hydrolysing): Oplah (130888389).
  NADPH + Glutathione disulfide => NADP+ + Glutathione. 2 Glutathione + NADP+ <=> Glutathione disulfide + NADPH + H+ (R00115, EC 1.8.1.7). Catalysed by glutathione reductase (NADPH): Gsr (130863040).
  Glutathione => Glutathione disulfide. Hydrogen peroxide + 2 Glutathione <=> Glutathione disulfide + 2 H2O (R00274, EC 1.11.1.9). Catalysed by glutathione peroxidase: Gpx1 (130873229), Gpx3 (130876713), Gpx2 (130882857), Gpx7 (130883835), Gpx5 (130886007), Gpx6 (130886024), Gpx8 (130887407).
  Glutathione => Cys-Gly + L-Glutamate. Glutathione + H2O <=> Cys-Gly + L-Glutamate (R00494, EC 3.4.19.13). Catalysed by gamma-glutamyltranspeptidase / glutathione hydrolase: Ggt6 (130878507), Ggt7 (130881203); gamma-glutamyltranspeptidase / glutathione hydrolase / leukotriene-C4 hydrolase: Ggt5 (130861859), Ggt1 (130862392).
  Cys-Gly => Glycine + L-Cysteine. Cys-Gly + H2O <=> L-Cysteine + Glycine (R00899, EC 3.4.11.2). Catalysed by aminopeptidase N: Anpep (130865217).
  Glutathione + L-Amino acid => (5-L-Glutamyl)-L-amino acid + Cys-Gly. Glutathione + L-Amino acid <=> Cys-Gly + (5-L-Glutamyl)-L-amino acid (R01262, EC 2.3.2.2). Catalysed by gamma-glutamyltranspeptidase / glutathione hydrolase: Ggt6, Ggt7; gamma-glutamyltranspeptidase / glutathione hydrolase / leukotriene-C4 hydrolase: Ggt5, Ggt1.
  (5-L-Glutamyl)-L-amino acid <=> 5-Oxoproline + L-Amino acid (R03749, EC 4.3.2.9). Catalysed by gamma-glutamylcyclotransferase: Ggct.
  Glutathione => Glutathione disulfide. Insulin + 2 Glutathione <=> Reduced insulin + Glutathione disulfide (R02824, EC 1.8.4.2). Catalysed by protein-disulfide reductase (glutathione): Txndc12 (130884166).
  RX + Glutathione => R-S-Glutathione. RX + Glutathione <=> Halide + R-S-Glutathione (R03522, EC 2.5.1.18). Catalysed by prostaglandin-H2 D-isomerase / glutathione transferase: Hpgds (130886458); glutathione transferase: Lancl1 (130869394).
  R-S-Glutathione => R-S-Cysteinylglycine + L-Glutamate. R-S-Glutathione + H2O <=> R-S-Cysteinylglycine + L-Glutamate (R03916, EC 2.3.2.2). Catalysed by gamma-glutamyltranspeptidase / glutathione hydrolase: Ggt6, Ggt7; gamma-glutamyltranspeptidase / glutathione hydrolase / leukotriene-C4 hydrolase: Ggt5, Ggt1.
  R-S-Cysteinylglycine => S-Substituted L-cysteine + Glycine. R-S-Cysteinylglycine + H2O <=> S-Substituted L-cysteine + Glycine (R04951, EC 3.4.11.2). Catalysed by aminopeptidase N: Anpep.
  Glutathione => Glutathione disulfide. Protein dithiol + Glutathione disulfide <=> Protein disulfide + 2 Glutathione (R03915, EC 1.8.4.2). Catalysed by protein-disulfide reductase (glutathione): Txndc12.
  Glutathione <=> Cys-Gly + 5-Oxoproline (R11861, EC 4.3.2.7). Catalysed by glutathione-specific gamma-glutamylcyclotransferase: Chac2 (130875553), Chac1 (130881668).
  Glutathione => Glutathione disulfide. 2 Glutathione + ROOH <=> Glutathione disulfide + H2O + ROH (R12578, EC 1.11.1.27). Catalysed by peroxiredoxin 6: 130865526, Prdx6 (130874476).
  Spermidine => Spermine. S-Adenosylmethioninamine + Spermidine <=> 5'-Methylthioadenosine + Spermine (R02869, EC 2.5.1.22). Catalysed by spermine synthase: Sms (130867682).
  Tryparedoxin => Tryparedoxin disulfide. 2'-Deoxyribonucleoside diphosphate + Tryparedoxin disulfide + H2O <=> Ribonucleoside diphosphate + Tryparedoxin (R08363, EC 1.17.4.1). Catalysed by ribonucleoside-diphosphate reductase subunit M1: Rrm1 (130880561); ribonucleoside-diphosphate reductase subunit M2: Rrm2 (130877537), 130886752, Rrm2b (130888654).
  Trypanothione => Trypanothione disulfide. 2'-Deoxyribonucleoside diphosphate + Trypanothione disulfide + H2O <=> Ribonucleoside diphosphate + Trypanothione (R08364, EC 1.17.4.1). Catalysed by ribonucleoside-diphosphate reductase subunit M1: Rrm1; ribonucleoside-diphosphate reductase subunit M2: Rrm2, 130886752, Rrm2b.
  NADP+ => NADPH. Isocitrate + NADP+ <=> 2-Oxoglutarate + CO2 + NADPH + H+ (R00267, EC 1.1.1.42). Catalysed by isocitrate dehydrogenase: Idh2 (130865082), Idh1 (130870077).
  NADP+ => NADPH. 6-Phospho-D-gluconate + NADP+ <=> D-Ribulose 5-phosphate + CO2 + NADPH + H+ (R01528, EC 1.1.1.44). Catalysed by 6-phosphogluconate dehydrogenase: Pgd (130884183).
  NADP+ => NADPH. beta-D-Glucose 6-phosphate + NADP+ <=> D-Glucono-1,5-lactone 6-phosphate + NADPH + H+ (R02736, EC 1.1.1.363, 1.1.1.49). Catalysed by glucose-6-phosphate 1-dehydrogenase: G6pd (130867267).
  L-Ornithine => Putrescine. L-Ornithine <=> Putrescine + CO2 (R00670, EC 4.1.1.17). Catalysed by ornithine decarboxylase: Odc1 (130875423), 130883606.

Modules complete in this genome:
  Glutathione biosynthesis, glutamate => glutathione (M00118)
